UDP-D-glucuronate biosynthesis (from myo-inositol)

Organism: Quercus lobata
Source: Plant Reactome R-QLO-1119431

Inferred computationally, by protein orthology, from the curated rice pathway; names of forms and residue numbers follow that pathway's proteins.

Part of: Carbohydrate metabolism

Steps in order:

1. Myo-inositol oxygenase
Inputs: O2 + Ins
Outputs: H2O + GlcA
Compartment: cytosol
Catalyst: Homologues of inositol oxygenase (LOC_OS06G36560.1), inositol oxygenase activity (EC 1.13.99.1)
Where:
  Ins = myo-inositol
  GlcA = D-glucuronate
  Homologues of inositol oxygenase (LOC_OS06G36560.1) = any of LOC115960101, QL09p023502, LOC115961429, LOC115957774, QL09p023585, QL09p023521, QL08p056734, QL09p023662, QL09p023561, LOC115956365
Leads to: step 2

2. Glucuronokinase
Inputs: GlcA + ATP
Outputs: alpha-D-glucuronate 1-phosphate + ADP
Compartment: cytosol
Catalyst: LOC115976568, glucuronokinase activity (EC 2.7.1.43)
Where:
  alpha-D-glucuronate 1-phosphate = D-glucuronate 1-phosphate

Participating genes (11): LOC115956365, LOC115957774, LOC115960101, LOC115961429, LOC115976568, QL08p056734, QL09p023502, QL09p023521, QL09p023561, QL09p023585, QL09p023662